MapMan bin: 14 > 3 > 4 > 3 > 2 > 2
Species: Solanum tuberosum
Database: MapMan bin assignment (Mercator4 v7, UniTato)
Identifier: 14.3.4.3.2.2
Parent bin: RNA biosynthesis > RNA polymerase II-dependent transcription > transcription co-activation > SAGA histone acetyltransferase complex > DUB histone deubiquitinating module

Genes assigned to this bin (2):
- Soltu.DM.08G018070
- Soltu.DM.07G003020
